Citric acid cycle in Streptococcus sp 2 1 36FAA
Subsystem of AGORA2 Streptococcus sp 2 1 36FAA, a genome-scale metabolic model of Streptococcus sp 2 1 36FAA, version 2.01. It holds 5 reactions and 4 genes.

1. aconitase (half-reaction A, Citrate hydro-lyase), EC 4.2.1.3
   Citrate <=> cis-Aconitate + H2O  (cytosol)
   Genes: 469609.3.peg.1564

2. aconitase (half-reaction B, Isocitrate hydro-lyase), EC 4.2.1.3
   cis-Aconitate + H2O <=> Isocitrate  (cytosol)
   Genes: 469609.3.peg.1564

3. Isocitrate Dehydrogenase (NADP), EC 1.1.1.42
   Isocitrate + NADP+ => 2-Oxoglutarate + CO2 + NADPH  (cytosol)
   Genes: 469609.3.1562_7.peg

4. malic enzyme (NAD), EC 1.1.1.38
   L-malate + NAD+ => CO2 + NADH + Pyruvate  (cytosol)
   Genes: 469609.3.peg.1793

5. Oxaloacetate synthase, reversible, EC 2.3.3.1, 2.3.3.3, 4.1.3.7
   Citrate + CoA + H+ <=> Acetyl-CoA + H2O + Oxaloacetate  (cytosol)
   Genes: 469609.3.1563.peg

Genes: 469609.3.peg.1564, 469609.3.1562_7.peg, 469609.3.peg.1793, 469609.3.1563.peg